Thermosynechococcus sp. WL15
============================

Carbohydrate-active enzymes of this genome, by CAZy family (locus or protein name [GenBank protein]).
Taxonomy ID: 3074090
Lineage: cellular organisms; Bacteria; Bacillati; Cyanobacteriota/Melainabacteria group; Cyanobacteriota; Cyanophyceae; Acaryochloridales; Thermosynechococcaceae; Thermosynechococcus; unclassified Thermosynechococcus
Glycoside Hydrolases (GH) in 15 proteins; GlycosylTransferases (GT) in 55 proteins; Carbohydrate Esterases (CE) in 4 proteins; Carbohydrate-Binding Modules (CBM) in 1 proteins

GH3
  RHI14_01935 [WNC42974.1]
GH10
  RHI14_06505 [WNC41391.1]
GH23
  RHI14_04825 [WNC43517.1]
GH38
  RHI14_00635 [WNC42730.1]
GH57
  RHI14_06955 [WNC41476.1]
  RHI14_07210 [WNC41524.1]
  RHI14_08725 [WNC41817.1]
GH77
  RHI14_01405 (MalQ) [WNC42874.1]
GH102
  RHI14_05900 [WNC43723.1]
GH104
  RHI14_02265 [WNC43032.1]
GH116
  RHI14_04280 [WNC43411.1]
GH120
  RHI14_04900 [WNC43530.1]
GH176
  RHI14_11820 [WNC42398.1]
GHnc
  RHI14_09760 [WNC42010.1]
GT2
  RHI14_00935 [WNC42786.1]
  RHI14_04910 [WNC43532.1]
  RHI14_05795 [WNC43704.1]
  RHI14_11485 [WNC42334.1]
  RHI14_00180 (fragment) [WNC42646.1]
  RHI14_03390 [WNC43245.1]
  RHI14_03905 [WNC43339.1]
  RHI14_10075 [WNC42068.1]
  RHI14_03900 [WNC43338.1]
  RHI14_00520 [WNC42709.1]
  RHI14_06740 [WNC41436.1]
  RHI14_11490 [WNC42335.1]
  RHI14_02290 [WNC43037.1]
  RHI14_00175 [WNC42645.1]
  RHI14_06665 [WNC41421.1]
  RHI14_10725 [WNC42190.1]
  RHI14_05830 [WNC43710.1]
  RHI14_05800 [WNC43705.1]
  RHI14_08375 [WNC41752.1]
GT4
  RHI14_12815 [WNC42590.1]
  RHI14_09900 [WNC42035.1]
  RHI14_03470 (fragment) [WNC43257.1]
  RHI14_01910 [WNC42969.1]
  RHI14_09895 [WNC42034.1]
  RHI14_00435 [WNC42692.1]
  RHI14_06730 [WNC41434.1]
  RHI14_03935 [WNC43345.1]
  RHI14_07595 [WNC41600.1]
  RHI14_03910 [WNC43340.1]
  RHI14_03915 [WNC43341.1]
GT5
  RHI14_01120 (GlgA) [WNC42819.1]
GT9
  RHI14_08035 [WNC41686.1]
GT11
  RHI14_05790 [WNC43703.1]
GT19
  RHI14_00490 (LpxB) [WNC42703.1]
GT21
  RHI14_06325 (HpnI) [WNC43806.1]
GT26
  RHI14_07790 [WNC41638.1]
  RHI14_04145 [WNC43385.1]
GT28
  RHI14_11560 (MurG) [WNC42348.1]
GT35
  RHI14_05165 [WNC43583.1]
  RHI14_09235 [WNC41910.1]
  RHI14_11765 (GlgP) [WNC42387.1]
GT39
  RHI14_12475 [WNC42525.1]
GT41
  RHI14_03455 [WNC43254.1]
  RHI14_00145 [WNC42640.1]
GT51
  RHI14_10280 [WNC43866.1]
  RHI14_11855 [WNC42405.1]
GT119
  RHI14_05470 (RodA) [WNC43641.1]
  RHI14_07705 [WNC41621.1]
  RHI14_09860 (RodA) [WNC42027.1]
GT121
  RHI14_08610 [WNC41794.1]
GT122
  RHI14_03930 (fragment) [WNC43344.1]
GTnc
  RHI14_00670 (PseG) [WNC42736.1]
  RHI14_03920 [WNC43342.1]
  RHI14_05785 [WNC43702.1]
  RHI14_02755 [WNC43127.1]
CE4
  RHI14_02240 [WNC43027.1]
  RHI14_08210 [WNC41720.1]
CE9
  RHI14_09305 (NagA) [WNC41924.1]
CE11
  RHI14_11455 (LpxC) [WNC42328.1]
CBM48+GH13
  RHI14_12795 (GlgB) [WNC42587.1]